A KEGG organism pathway
Organism: Gloeothece verrucosa (Prokaryotes > Bacteria > Cyanobacteriota > Gloeothece)
Genes are placed on KEGG's reference pathway by orthology. The organism may not use every step.

Reactions
* dTDP-glucose => dTDP-4-oxo-6-deoxy-D-glucose. dTDP-glucose <=> dTDP-4-oxo-6-deoxy-D-glucose + H2O (R06513, EC 4.2.1.46). Catalysed by dTDP-glucose 4,6-dehydratase: Cyan7822_4162.
* (S)-4-Hydroxymandelate => 4-Hydroxyphenylglyoxylate. (S)-4-Hydroxymandelate + Oxygen <=> 4-Hydroxyphenylglyoxylate + Hydrogen peroxide (R06633, EC 1.1.3.46). Catalysed by 4-hydroxymandelate oxidase: Cyan7822_5209.

The pathway described above: Biosynthesis of vancomycin group antibiotics - Gloeothece verrucosa
KEGG pathway cyj01055
Class: Metabolism > Metabolism of terpenoids and polyketides
